L-histidine biosynthesis in Paenibacillus tianmuensis

Class: Amino-acid biosynthesis. Proteins placed by automatic annotation (unreviewed entries).

Sub-pathway: L-histidine from 5-phospho-alpha-D-ribose 1-diphosphate
Step 1 of 9: ATP phosphoribosyltransferase (EC 2.4.2.17). Genes: hisG (SAMN04487970_102949, A0A1G4SIP4)
  1-(5-phospho-beta-D-ribosyl)-ATP + diphosphate = 5-phospho-alpha-D-ribose 1-diphosphate + ATP [RHEA:18473]
Step 3 of 9: phosphoribosyl-AMP cyclohydrolase (EC 3.5.4.19); phosphoribosyl-ATP diphosphatase (EC 3.6.1.31). Genes: hisI (SAMN04487970_102943, A0A1G4SJ03)
  1-(5-phospho-beta-D-ribosyl)-5'-AMP + H2O = 1-(5-phospho-beta-D-ribosyl)-5-[(5-phospho-beta-D-ribosylamino)methylideneamino]imidazole-4-carboxamide [RHEA:20049]
  1-(5-phospho-beta-D-ribosyl)-ATP + H2O = 1-(5-phospho-beta-D-ribosyl)-5'-AMP + diphosphate + H(+) [RHEA:22828]
Step 4 of 9: 1-(5-phosphoribosyl)-5-[(5-phosphoribosylamino)methylideneamino]imidazole-4-carboxamide isomerase (EC 5.3.1.16). Genes: hisA (SAMN04487970_102945, A0A1G4SIL0)
  1-(5-phospho-beta-D-ribosyl)-5-[(5-phospho-beta-D-ribosylamino)methylideneamino]imidazole-4-carboxamide = 5-[(5-phospho-1-deoxy-D-ribulos-1-ylimino)methylamino]-1-(5-phospho-beta-D-ribosyl)imidazole-4-carboxamide [RHEA:15469]
Step 5 of 9: imidazole glycerol-phosphate synthase (EC 4.3.2.10). Genes: hisF (SAMN04487970_102944, A0A1G4SIZ1)
  5-[(5-phospho-1-deoxy-D-ribulos-1-ylimino)methylamino]-1-(5-phospho-beta-D-ribosyl)imidazole-4-carboxamide + L-glutamine = D-erythro-1-(imidazol-4-yl)glycerol 3-phosphate + 5-amino-1-(5-phospho-beta-D-ribosyl)imidazole-4-carboxamide + L-glutamate + H(+) [RHEA:24793]
Step 5 of 9: imidazole glycerol-phosphate synthase (EC 4.3.2.10); glutaminase (EC 3.5.1.2). Genes: hisH (SAMN04487970_102946, A0A1G4SIQ4)
  5-[(5-phospho-1-deoxy-D-ribulos-1-ylimino)methylamino]-1-(5-phospho-beta-D-ribosyl)imidazole-4-carboxamide + L-glutamine = D-erythro-1-(imidazol-4-yl)glycerol 3-phosphate + 5-amino-1-(5-phospho-beta-D-ribosyl)imidazole-4-carboxamide + L-glutamate + H(+) [RHEA:24793]
  L-glutamine + H2O = L-glutamate + NH4(+) [RHEA:15889]
Step 6 of 9: imidazoleglycerol-phosphate dehydratase (EC 4.2.1.19). Genes: hisB (SAMN04487970_102947, A0A1G4SIS0)
  D-erythro-1-(imidazol-4-yl)glycerol 3-phosphate = 3-(imidazol-4-yl)-2-oxopropyl phosphate + H2O [RHEA:11040]
Step 7 of 9: histidinol-phosphate transaminase (EC 2.6.1.9). Genes: hisC (SAMN04487970_1001188, A0A1G4P729), hisC (SAMN04487970_1004142, A0A1G4PX55)
  L-histidinol phosphate + 2-oxoglutarate = 3-(imidazol-4-yl)-2-oxopropyl phosphate + L-glutamate [RHEA:23744]
Step 8 of 9: histidinol-phosphatase (EC 3.1.3.15). Genes: SAMN04487970_101169 (A0A1G4R288), SAMN04487970_102942 (A0A1G4SJ00), SAMN04487970_10419 (A0A1G4T2N2)
  L-histidinol phosphate + H2O = L-histidinol + phosphate [RHEA:14465]
Step 9 of 9: histidinol dehydrogenase (EC 1.1.1.23). Genes: hisD (SAMN04487970_102948, A0A1G4SJ17)
  L-histidinol + 2 NAD(+) + H2O = L-histidine + 2 NADH + 3 H(+) [RHEA:20641]

Not placed at a step:
Other members. Genes: hisZ (SAMN04487970_102950, A0A1G4SIM3)
